Solute transport > carrier-mediated transport > MOP superfamily > MATE family > metal-citrate complex transporter (FRD)
Sequoiadendron giganteum, MapMan bin assignment (PLAZA 5.0)

Identifier: 24.2.4.1.3
Parent bin: Solute transport > carrier-mediated transport > MOP superfamily > MATE family

Genes assigned to this bin (4):
SEGI_12605, SEGI_20886, SEGI_10511, SEGI_39170
